Pathway: Glycerolipid metabolism - Ehrlichia canis
KEGG pathway ecn00561
Organism: Ehrlichia canis (Prokaryotes > Bacteria > Alphaproteobacteria > Ehrlichia)
Projected from a reference pathway through KEGG orthologs, so not all of it need apply to this organism.
Class: Metabolism > Lipid metabolism

Reactions:
* 1-Acyl-sn-glycerol 3-phosphate => Phosphatidate. Phosphatidate + CoA <=> 1-Acyl-sn-glycerol 3-phosphate + Acyl-CoA (R02241, EC 2.3.1.51). Catalysed by 1-acyl-sn-glycerol-3-phosphate acyltransferase: Ecaj_0042.
* Acyl phosphate + sn-Glycerol 3-phosphate => 1-Acyl-sn-glycerol 3-phosphate. Acyl phosphate + sn-Glycerol 3-phosphate <=> 1-Acyl-sn-glycerol 3-phosphate + Orthophosphate (R12241, EC 2.3.1.275). Catalysed by acyl phosphate:glycerol-3-phosphate acyltransferase: Ecaj_0007.
* Acyl-[acyl-carrier protein] => Acyl phosphate. Acyl-[acyl-carrier protein] + Orthophosphate <=> Acyl phosphate + Acyl-carrier protein (R12240, EC 2.3.1.274). Catalysed by phosphate acyltransferase: Ecaj_0575.
